A KEGG organism pathway
Organism: Actinomadura madurae (Prokaryotes > Bacteria > Actinomycetota > Actinomadura)
The steps and any description are KEGG's general ones. This genome's genes are matched to them by orthology.

Reaction sequence 1 (genes listed for only part of it):
1. Geranylgeranyl diphosphate => Prephytoene diphosphate. 2 Geranylgeranyl diphosphate <=> Diphosphate + Prephytoene diphosphate (R02065, EC 2.5.1.32). Catalysed by 15-cis-phytoene synthase: LUW76_10395, LUW76_23950, hpnD (LUW76_34295).
2. Prephytoene diphosphate => 15-cis-Phytoene. Prephytoene diphosphate <=> Diphosphate + 15-cis-Phytoene (R04218, EC 2.5.1.32). Catalysed by 15-cis-phytoene synthase: LUW76_10395, LUW76_23950, hpnD.
3. 15-cis-Phytoene => 15,9'-dicis-Phytofluene. Reaction R09653. No gene is listed for this step.
4. 15,9'-dicis-Phytofluene => 9,15,9'-tricis-zeta-Carotene. Reaction R09654. No gene is listed for this step.
5. 9,15,9'-tricis-zeta-Carotene => 9,9'-dicis-zeta-Carotene. Reaction R09655. No gene is listed for this step.
6. 9,9'-dicis-zeta-Carotene => 7,9,9'-tricis-Neurosporene. Reaction R09656. No gene is listed for this step.
7. 7,9,9'-tricis-Neurosporene => 7,9,7',9'-tetracis-Lycopene. Reaction R09658. No gene is listed for this step.
8. 7,9,7',9'-tetracis-Lycopene => Lycopene. Reaction R07512. No gene is listed for this step.
9. From the product of step 2: 15-cis-Phytoene => all-trans-Phytofluene. 15-cis-Phytoene + Acceptor <=> all-trans-Phytofluene + Reduced acceptor (R09692, EC 1.3.99.28, 1.3.99.29, 1.3.99.31). Catalysed by phytoene desaturase: crtI (LUW76_23945).
10. all-trans-Phytofluene => all-trans-zeta-Carotene. all-trans-Phytofluene + Acceptor <=> all-trans-zeta-Carotene + Reduced acceptor (R04787, EC 1.3.99.28, 1.3.99.29, 1.3.99.31). Catalysed by phytoene desaturase: crtI.
11. all-trans-zeta-Carotene => all-trans-Neurosporene. all-trans-zeta-Carotene + Reduced acceptor + Oxygen <=> all-trans-Neurosporene + 2 H2O + Acceptor (R04798, EC 1.3.99.26, 1.3.99.28, 1.3.99.31). Catalysed by phytoene desaturase: crtI.
12. all-trans-Neurosporene => Lycopene. all-trans-Neurosporene + Reduced acceptor + Oxygen <=> Lycopene + Acceptor + 2 H2O (R04800, EC 1.3.99.26, 1.3.99.31). Catalysed by phytoene desaturase: crtI.

Further reactions:
- Prephytoene diphosphate => 15-cis-Phytoene. Prephytoene diphosphate <=> all-trans-Phytoene + Diphosphate (R07270, EC 2.5.1.32). Catalysed by 15-cis-phytoene synthase: LUW76_10395, LUW76_23950, hpnD.

This pathway is Carotenoid biosynthesis - Actinomadura madurae.
KEGG pathway amaz00906
Class: Metabolism > Metabolism of terpenoids and polyketides

Modules complete in this genome:
- Lycopene biosynthesis, geranylgeranyl-PP => lycopene (M00097)
